Organism: Coffea canephora
Source: MapMan bin assignment (PLAZA 5.0)

Cation antiporter (4):
Cc01_g14170, Cc04_g00510, Cc05_g09850, Cc06_g01400

Cation:calcium cation exchanger (4):
Cc06_g21490, Cc02_g33650, Cc06_g12270, Cc00_g19090

Magnesium cation:proton antiporter (1):
Cc01_g20880

Cation exchanger (2):
Cc05_g11470, Cc05_g11460

MapMan bin: Solute transport > carrier-mediated transport > CDF superfamily > CaCA family
Identifier: 24.2.9.1
Parent bin: Solute transport > carrier-mediated transport > CDF superfamily
Child terms with annotated genes: Solute transport > carrier-mediated transport > CDF superfamily > CaCA family > cation antiporter (CAX) (4); Solute transport > carrier-mediated transport > CDF superfamily > CaCA family > cation:calcium cation exchanger (CCX) (4); Solute transport > carrier-mediated transport > CDF superfamily > CaCA family > magnesium cation:proton antiporter (MHX) (1); Solute transport > carrier-mediated transport > CDF superfamily > CaCA family > cation exchanger (NCL/EF-CAX) (2)
